DUMP biosynthesis in Kaistella jeonii

Class: Pyrimidine metabolism. Proteins placed by automatic annotation (unreviewed entries).

Sub-pathway: dUMP from dCTP (dUTP route)
Step 2 of 2: dUTP diphosphatase (EC 3.6.1.23). Genes: dut (OA86_07565, A0A0C1F8D2)
  dUTP + H2O = dUMP + diphosphate + H(+) [RHEA:10248]
